Pathway: Protein processing in endoplasmic reticulum - Diaphorobacter ruginosibacter
KEGG pathway drg04141
Organism: Diaphorobacter ruginosibacter (Prokaryotes > Bacteria > Betaproteobacteria > Diaphorobacter)
Genes are placed on KEGG's reference pathway by orthology. The organism may not use every step.
Only part of this genome's gene assignments is listed here.
Class: Genetic Information Processing > Folding, sorting and degradation

[Genes]
htpG (H9K76_02315): molecular chaperone HtpG [K04079]
